Pyruvate metabolism in Corynebacterium crudilactis JZ16
Subsystem of EMBL GEMs Corynebacterium crudilactis JZ16, a genome-scale metabolic model of Corynebacterium crudilactis JZ16. It holds 10 reactions and 9 genes.
The model file names no subsystems; reactions are grouped by the subsystem or pathway that their identifiers have in BiGG, VMH, KEGG or MetaCyc, so a group may be only a fragment of its pathway.

1. Acetate kinase (ACKr), EC 2.7.2.15
   Acetate + ATP <=> Acetyl phosphate + ADP  (cytosol)
   Genes: WP_066568332.1 or WP_066568346.1

2. Phosphotransacetylase (PTAr), EC 2.3.1.8
   Acetyl-CoA + Phosphate <=> Acetyl phosphate + CoA  (cytosol)
   Genes: WP_066568335.1

3. Acetyl-CoA synthetase (ACS), EC 6.2.1.1
   Acetate + ATP + CoA => Acetyl-CoA + AMP + Diphosphate  (cytosol)
   Genes: WP_066569160.1

4. Succinyl-CoA:acetate CoA transferase (SUCOAACTr), EC 2.8.3.18
   Acetate + Succinyl-CoA <=> Acetyl-CoA + Succinate  (cytosol)
   Genes: WP_066567825.1

5. Aldose reductase (acetol) (ALR3)
   Acetol + H+ + NADPH => (S)-Propane-1,2-diol + NADP+  (cytosol)

6. (S)-Malate:(acceptor) oxidoreductase (DMALRED), EC 1.1.5.4
   FAD + L-Malate => FADH2 + Oxaloacetate  (cytosol)
   Genes: WP_066566296.1

7. Lactate racemase (LacR), EC 5.1.2.1
   L-Lactate <=> D-Lactate  (cytosol)

8. Pyruvate decarboxylase (PYRDC), EC 4.1.1.1
   H+ + Pyruvate => Acetaldehyde + CO2  (cytosol)
   Genes: WP_066567097.1

9. Alcohol dehydrogenase  reverse rxn  acetaldehyde   ethanol (ALCD2ir), EC 1.1.1.71
   Acetaldehyde + H+ + NADH => Ethanol + NAD+  (cytosol)
   Genes: WP_066565229.1 or WP_066568434.1

10. Alcohol dehydrogenase (ethanol) (ALCD2x), EC 1.1.1.71
   Ethanol + NAD+ <=> Acetaldehyde + H+ + NADH  (cytosol)
   Genes: WP_066565229.1 or WP_066568434.1

Genes: WP_066568332.1, WP_066568346.1, WP_066569160.1, WP_066565229.1, WP_066568434.1, WP_066566296.1, WP_066568335.1, WP_066567097.1, WP_066567825.1